D-Amino acid metabolism - Cricetulus griseus (Chinese hamster)
KEGG pathway cge00470
Organism: Cricetulus griseus (Chinese hamster) (Eukaryotes > Animals > Mammals > Rodents)
The steps and any description are KEGG's general ones. This genome's genes are matched to them by orthology.
Class: Metabolism > Metabolism of other amino acids

Reactions:
  cis-4-Hydroxy-D-proline => 1-Pyrroline-4-hydroxy-2-carboxylate. cis-4-Hydroxy-D-proline + Oxygen <=> 1-Pyrroline-4-hydroxy-2-carboxylate + Hydrogen peroxide (R04221, EC 1.4.3.3). Catalysed by D-amino-acid oxidase: Dao (100689280).
  D-Ornithine => 5-Amino-2-oxopentanoic acid. D-Ornithine + H2O + Oxygen <=> 5-Amino-2-oxopentanoic acid + Ammonia + Hydrogen peroxide (R02457, EC 1.4.3.3). Catalysed by D-amino-acid oxidase: Dao.
  D-Arginine => 5-Guanidino-2-oxopentanoate. D-Arginine + H2O + Oxygen <=> 5-Guanidino-2-oxopentanoate + Ammonia + Hydrogen peroxide (R02923, EC 1.4.3.3). Catalysed by D-amino-acid oxidase: Dao.
  D-Aspartate => Oxaloacetate. D-Aspartate + H2O + Oxygen <=> Oxaloacetate + Ammonia + Hydrogen peroxide (R00359, EC 1.4.3.1). Catalysed by D-aspartate oxidase: Ddo (100773572).
  D-Glutamine => D-Glutamate. D-Glutamine + H2O <=> D-Glutamate + Ammonia (R01579, EC 3.5.1.2). Catalysed by glutaminase: Gls (100689202), Gls2 (100774486).
  D-Glutamate => 5-Oxo-D-proline. D-Glutamate <=> 5-Oxo-D-proline + H2O (R01583, EC 4.2.1.48). Catalysed by D-glutamate cyclase: Dglucy (100753550).
  L-Serine <=> D-Serine (R00589, EC 5.1.1.18). Catalysed by serine racemase: Srr (100765356).
  D-Proline => 1-Pyrroline-2-carboxylate. D-Proline + Oxygen <=> 1-Pyrroline-2-carboxylate + Hydrogen peroxide (R02894, EC 1.4.3.3). Catalysed by D-amino-acid oxidase: Dao.
